Predicted complex CCL5-MYG1
Organism: Homo sapiens
Complex Portal accession: CPX-21016

Components:
- CCL5 (C-C motif chemokine 5, UniProt P13501)
- MYG1 (MYG1 exonuclease, UniProt Q9HB07)

hu.MAP: huMAP3_15265.1
Evidence: machine learning method evidence used in automatic assertion (ECO:0008004)